A KEGG organism pathway
Organism: Terrabacter sp. C0L_2 (Prokaryotes > Bacteria > Actinomycetota > Terrabacter)
Genes are placed on KEGG's reference pathway by orthology. The organism may not use every step.

[Reaction sequence 1 (genes listed for only part of it)]
(1) Phenylacetic acid => Phenylacetyl-CoA. ATP + Phenylacetic acid + CoA <=> AMP + Diphosphate + Phenylacetyl-CoA (R02539, EC 6.2.1.30). Catalysed by phenylacetate-CoA ligase: paaK (U5C87_06970).
(2) Phenylacetyl-CoA => 2-(1,2-Epoxy-1,2-dihydrophenyl)acetyl-CoA. Phenylacetyl-CoA + Oxygen + NADPH + H+ <=> 2-(1,2-Epoxy-1,2-dihydrophenyl)acetyl-CoA + H2O + NADP+ (R09838, EC 1.14.13.149). Catalysed by ring-1,2-phenylacetyl-CoA epoxidase subunit PaaA: paaA (U5C87_18455); ring-1,2-phenylacetyl-CoA epoxidase subunit PaaB: paaB (U5C87_18450); ring-1,2-phenylacetyl-CoA epoxidase subunit PaaC: paaC (U5C87_18445); ring-1,2-phenylacetyl-CoA epoxidase subunit PaaD: paaD (U5C87_18440); ring-1,2-phenylacetyl-CoA epoxidase subunit PaaE: paaE (U5C87_18435).
(3) 2-(1,2-Epoxy-1,2-dihydrophenyl)acetyl-CoA <=> 2-Oxepin-2(3H)-ylideneacetyl-CoA (R09837, EC 5.3.3.18). Catalysed by 2-(1,2-epoxy-1,2-dihydrophenyl)acetyl-CoA isomerase: U5C87_20840.
(4) 2-Oxepin-2(3H)-ylideneacetyl-CoA => 3-Oxo-5,6-dehydrosuberyl-CoA semialdehyde. Reaction R09836. No gene is listed for this step.
(5) 3-Oxo-5,6-dehydrosuberyl-CoA semialdehyde => 3-Oxo-5,6-dehydrosuberyl-CoA. Reaction R09820. No gene is listed for this step.
(6) 3-Oxo-5,6-dehydrosuberyl-CoA => 5-Carboxy-2-pentenoyl-CoA. 3-Oxo-5,6-dehydrosuberyl-CoA + CoA <=> 5-Carboxy-2-pentenoyl-CoA + Acetyl-CoA (R09839, EC 2.3.1.223). Catalysed by 2-(1,2-epoxy-1,2-dihydrophenyl)acetyl-CoA isomerase: U5C87_20840.
(7) 5-Carboxy-2-pentenoyl-CoA => (3S)-3-Hydroxyadipyl-CoA. 5-Carboxy-2-pentenoyl-CoA + H2O <=> (3S)-3-Hydroxyadipyl-CoA (R06942, EC 4.2.1.17). Catalysed by enoyl-CoA hydratase: U5C87_07170, U5C87_19705.
(8) (3S)-3-Hydroxyadipyl-CoA => 3-Oxoadipyl-CoA. (3S)-3-Hydroxyadipyl-CoA + NAD+ <=> 3-Oxoadipyl-CoA + NADH + H+ (R06941, EC 1.1.1.157). Catalysed by 3-hydroxybutyryl-CoA dehydrogenase: U5C87_07005, U5C87_19850.
(9) 3-Oxoadipyl-CoA => Succinyl-CoA. Reaction R00829. No gene is listed for this step.

[Further reactions]
trans-Cinnamate => cis-3-(3-Carboxyethenyl)-3,5-cyclohexadiene-1,2-diol. trans-Cinnamate + Oxygen + NADH + H+ <=> cis-3-(3-Carboxyethenyl)-3,5-cyclohexadiene-1,2-diol + NAD+ (R06783, EC 1.14.12.19). Catalysed by 3-phenylpropionate/trans-cinnamate dioxygenase ferredoxin reductase component: U5C87_19190; 3-phenylpropionate/trans-cinnamate dioxygenase ferredoxin component: U5C87_17545.
Phenylpropanoate => cis-3-(Carboxy-ethyl)-3,5-cyclo-hexadiene-1,2-diol. Phenylpropanoate + Oxygen + NADH + H+ <=> cis-3-(Carboxy-ethyl)-3,5-cyclo-hexadiene-1,2-diol + NAD+ (R06782, EC 1.14.12.19). Catalysed by 3-phenylpropionate/trans-cinnamate dioxygenase ferredoxin reductase component: U5C87_19190; 3-phenylpropionate/trans-cinnamate dioxygenase ferredoxin component: U5C87_17545.
Phenylacetyl-CoA => Phenylacetic acid. Phenylacetyl-CoA + H2O <=> Phenylacetic acid + CoA (R09840, EC 3.1.2.-). Catalysed by acyl-CoA thioesterase: paaI (U5C87_07000).
Phenylpyruvate <=> L-Phenylalanine. L-Phenylalanine + 2-Oxoglutarate <=> Phenylpyruvate + L-Glutamate (R00694, EC 2.6.1.1, 2.6.1.9). Catalysed by histidinol-phosphate aminotransferase: cobC (U5C87_06210), hisC (U5C87_07060), U5C87_13035; aspartate aminotransferase: U5C87_07685.
D-Phenylalanine => Phenylpyruvate. D-Phenylalanine + H2O + Quinone <=> Phenylpyruvate + Ammonia + Hydroquinone (R01374, EC 1.4.5.1). Catalysed by D-amino-acid dehydrogenase: U5C87_00990.
Phenylpyruvate => 2-Hydroxyphenylacetate. Phenylpyruvate + Oxygen <=> 2-Hydroxyphenylacetate + CO2 (R01372, EC 1.13.11.27). Catalysed by 4-hydroxyphenylpyruvate dioxygenase: hppD (U5C87_11820).
2-Phenylacetamide => Phenylacetic acid. 2-Phenylacetamide + H2O <=> Phenylacetic acid + Ammonia (R02540, EC 3.5.1.4). Catalysed by amidase: U5C87_22535.
L-Phenylalanine => 2-Phenylacetamide. L-Phenylalanine + Oxygen <=> 2-Phenylacetamide + CO2 (R00698, EC 1.11.1.21). Catalysed by catalase-peroxidase: katG (U5C87_20560).

Name of this pathway: Phenylalanine metabolism - Terrabacter sp. C0L_2
KEGG pathway ted00360
Class: Metabolism > Amino acid metabolism
